FAD biosynthesis in Ruminiclostridium sufflavum DSM 19573

Class: Cofactor biosynthesis. Proteins placed by automatic annotation (unreviewed entries).

Sub-pathway: FAD from FMN
Step 1 of 1: FAD synthase (EC 2.7.7.2); riboflavin kinase (EC 2.7.1.26). Genes: LY28_01266 (A0A318XLB6)
  FMN + ATP + H(+) = FAD + diphosphate [RHEA:17237]
  riboflavin + ATP = FMN + ADP + H(+) [RHEA:14357]
